Organism: Candidatus Desulforudis audaxviator MP104C. Proteins placed by automatic annotation (unreviewed entries).

Sub-pathway: 5-phospho-alpha-D-ribose 1-diphosphate from D-ribose 5-phosphate (route I)
Step 1 of 1: ribose-phosphate diphosphokinase (EC 2.7.6.1). Genes: prs (Daud_0069, B1I195)
  D-ribose 5-phosphate + ATP = 5-phospho-alpha-D-ribose 1-diphosphate + AMP + H(+) [RHEA:15609]

Not placed at a step:
Member: phosphopentomutase (EC 5.4.2.7). Genes: deoB (Daud_1281, B1I498)
  2-deoxy-alpha-D-ribose 1-phosphate = 2-deoxy-D-ribose 5-phosphate [RHEA:27658]
  alpha-D-ribose 1-phosphate = D-ribose 5-phosphate [RHEA:18793]

Pathway: 5-phospho-alpha-D-ribose 1-diphosphate biosynthesis (metabolic intermediate biosynthesis) in Candidatus Desulforudis audaxviator MP104C.
